Pathway: Valine, leucine and isoleucine biosynthesis - Paenibacillus beijingensis
KEGG pathway pbj00290
Organism: Paenibacillus beijingensis (Prokaryotes > Bacteria > Bacilli > Paenibacillus)
Genes are placed on KEGG's reference pathway by orthology. The organism may not use every step.
Class: Metabolism > Amino acid metabolism

## Valine/isoleucine biosynthesis, pyruvate => valine / 2-oxobutanoate => isoleucine (module M00019, complete in this genome)
Step 1: Pyruvate => (S)-2-Acetolactate. (S)-2-Acetolactate + CO2 <=> 2 Pyruvate (R00226, EC 2.2.1.6). Catalysed by acetolactate synthase I/II/III large subunit: VN24_02405, VN24_22045; acetolactate synthase I/III small subunit: VN24_02400, VN24_17490.
Step 2: (S)-2-Acetolactate <=> 3-Hydroxy-3-methyl-2-oxobutanoic acid (R05071, EC 1.1.1.86). Catalysed by ketol-acid reductoisomerase: VN24_02395.
Step 3: 3-Hydroxy-3-methyl-2-oxobutanoic acid <=> (R)-2,3-Dihydroxy-3-methylbutanoate. (R)-2,3-Dihydroxy-3-methylbutanoate + NADP+ <=> 3-Hydroxy-3-methyl-2-oxobutanoic acid + NADPH + H+ (R04440, EC 1.1.1.86). Catalysed by ketol-acid reductoisomerase: VN24_02395.
- Alternative to steps 2-3: (S)-2-Acetolactate => (R)-2,3-Dihydroxy-3-methylbutanoate. (R)-2,3-Dihydroxy-3-methylbutanoate + NADP+ <=> (S)-2-Acetolactate + NADPH + H+ (R04439, EC 1.1.1.86). Catalysed by ketol-acid reductoisomerase: VN24_02395.
Step 4: (R)-2,3-Dihydroxy-3-methylbutanoate => 3-Methyl-2-oxobutanoic acid. (R)-2,3-Dihydroxy-3-methylbutanoate <=> 3-Methyl-2-oxobutanoic acid + H2O (R04441, EC 4.2.1.9). Catalysed by dihydroxy-acid dehydratase: VN24_16800, VN24_18100.
Step 5: 3-Methyl-2-oxobutanoic acid => L-Valine. L-Valine + 2-Oxoglutarate <=> 3-Methyl-2-oxobutanoic acid + L-Glutamate (R01214, EC 2.6.1.42). Catalysed by branched-chain amino acid aminotransferase: VN24_13915.
Step 6: New starting compound: 2-Oxobutanoate => (S)-2-Aceto-2-hydroxybutanoate. Pyruvate + 2-Oxobutanoate <=> (S)-2-Aceto-2-hydroxybutanoate + CO2 (R08648, EC 2.2.1.6). Catalysed by acetolactate synthase I/II/III large subunit: VN24_02405, VN24_22045; acetolactate synthase I/III small subunit: VN24_02400, VN24_17490.
Step 7: (S)-2-Aceto-2-hydroxybutanoate <=> (R)-3-Hydroxy-3-methyl-2-oxopentanoate (R05069, EC 1.1.1.86). Catalysed by ketol-acid reductoisomerase: VN24_02395.
Step 8: (R)-3-Hydroxy-3-methyl-2-oxopentanoate <=> (R)-2,3-Dihydroxy-3-methylpentanoate. (R)-2,3-Dihydroxy-3-methylpentanoate + NADP+ <=> (R)-3-Hydroxy-3-methyl-2-oxopentanoate + NADPH + H+ (R05068, EC 1.1.1.86). Catalysed by ketol-acid reductoisomerase: VN24_02395.
Step 9: (R)-2,3-Dihydroxy-3-methylpentanoate => (S)-3-Methyl-2-oxopentanoic acid. (R)-2,3-Dihydroxy-3-methylpentanoate <=> (S)-3-Methyl-2-oxopentanoic acid + H2O (R05070, EC 4.2.1.9). Catalysed by dihydroxy-acid dehydratase: VN24_16800, VN24_18100.
Step 10: (S)-3-Methyl-2-oxopentanoic acid => L-Isoleucine. L-Isoleucine + 2-Oxoglutarate <=> (S)-3-Methyl-2-oxopentanoic acid + L-Glutamate (R02199, EC 2.6.1.42). Catalysed by branched-chain amino acid aminotransferase: VN24_13915.

## Leucine biosynthesis, 2-oxoisovalerate => 2-oxoisocaproate (module M00432, complete in this genome)
Step 1: 3-Methyl-2-oxobutanoic acid + Acetyl-CoA => alpha-Isopropylmalate. alpha-Isopropylmalate + CoA <=> Acetyl-CoA + 3-Methyl-2-oxobutanoic acid + H2O (R01213, EC 2.3.3.13). Catalysed by 2-isopropylmalate synthase: VN24_00385, VN24_02390, VN24_04010.
Step 2: alpha-Isopropylmalate <=> (2R,3S)-3-Isopropylmalate. alpha-Isopropylmalate <=> 2-Isopropylmaleate + H2O (R03968, EC 4.2.1.33). Catalysed by 3-isopropylmalate/(R)-2-methylmalate dehydratase large subunit: VN24_24440; 3-isopropylmalate/(R)-2-methylmalate dehydratase small subunit: VN24_24435. Then: (2R,3S)-3-Isopropylmalate <=> 2-Isopropylmaleate + H2O (R04001, EC 4.2.1.33). Catalysed by 3-isopropylmalate/(R)-2-methylmalate dehydratase large subunit: VN24_24440; 3-isopropylmalate/(R)-2-methylmalate dehydratase small subunit: VN24_24435.
Step 3: (2R,3S)-3-Isopropylmalate => 4-Methyl-2-oxopentanoate. (2R,3S)-3-Isopropylmalate + NAD+ <=> (2S)-2-Isopropyl-3-oxosuccinate + NADH + H+ (R04426, EC 1.1.1.85). Catalysed by 3-isopropylmalate dehydrogenase: VN24_02385. Then: 4-Methyl-2-oxopentanoate + CO2 <=> (2S)-2-Isopropyl-3-oxosuccinate (R01652). Non-enzymatic.

## Isoleucine biosynthesis, pyruvate => 2-oxobutanoate (module M00535, partly present)
Step 1: Pyruvate => (R)-2-Methylmalate. Reaction R07399. No gene is listed for this step.
Step 2: (R)-2-Methylmalate => 2-Methylmaleate. (R)-2-Methylmalate <=> 2-Methylmaleate + H2O (R03896, EC 4.2.1.35). Catalysed by 3-isopropylmalate/(R)-2-methylmalate dehydratase large subunit: VN24_24440; 3-isopropylmalate/(R)-2-methylmalate dehydratase small subunit: VN24_24435.
Step 3: 2-Methylmaleate => D-erythro-3-Methylmalate. 2-Methylmaleate + H2O <=> D-erythro-3-Methylmalate (R03898, EC 4.2.1.35). Catalysed by 3-isopropylmalate/(R)-2-methylmalate dehydratase large subunit: VN24_24440; 3-isopropylmalate/(R)-2-methylmalate dehydratase small subunit: VN24_24435.
Step 4: D-erythro-3-Methylmalate => 2-Oxobutanoate. 2-Oxobutanoate + CO2 + NADH + H+ <=> D-erythro-3-Methylmalate + NAD+ (R00994, EC 1.1.1.85). Catalysed by 3-isopropylmalate dehydrogenase: VN24_02385.

## Further reactions
- L-Threonine => 2-Oxobutanoate. L-Threonine <=> 2-Oxobutanoate + Ammonia (R00996, EC 4.3.1.19). Catalysed by threonine dehydratase: VN24_07590.
- 3-Methyl-2-oxobutanoic acid => L-Valine. L-Valine + H2O + NAD+ <=> 3-Methyl-2-oxobutanoic acid + Ammonia + NADH + H+ (R01434, EC 1.4.1.9). Catalysed by leucine dehydrogenase: VN24_08750, VN24_17500.
- (S)-3-Methyl-2-oxopentanoic acid => L-Isoleucine. L-Isoleucine + NAD+ + H2O <=> (S)-3-Methyl-2-oxopentanoic acid + Ammonia + NADH + H+ (R02196, EC 1.4.1.9). Catalysed by leucine dehydrogenase: VN24_08750, VN24_17500.
- L-Leucine <=> 4-Methyl-2-oxopentanoate. L-Leucine + H2O + NAD+ <=> 4-Methyl-2-oxopentanoate + Ammonia + NADH + H+ (R01088, EC 1.4.1.9). Catalysed by leucine dehydrogenase: VN24_08750, VN24_17500.
- L-Leucine <=> 4-Methyl-2-oxopentanoate. L-Leucine + 2-Oxoglutarate <=> 4-Methyl-2-oxopentanoate + L-Glutamate (R01090, EC 2.6.1.42). Catalysed by branched-chain amino acid aminotransferase: VN24_13915.

## Modules complete in this genome
- Valine/isoleucine biosynthesis, pyruvate => valine / 2-oxobutanoate => isoleucine (M00019)
- Isoleucine biosynthesis, threonine => 2-oxobutanoate => isoleucine (M00570)
- Leucine biosynthesis, 2-oxoisovalerate => 2-oxoisocaproate (M00432)
